Biosynthesis of unsaturated fatty acids - Micromonospora craniellae
KEGG pathway mcra01040
Organism: Micromonospora craniellae (Prokaryotes > Bacteria > Actinomycetota > Micromonospora)
Genes are placed on KEGG's reference pathway by orthology. The organism may not use every step.
Class: Metabolism > Lipid metabolism

## Reactions
- (6Z,9Z,12Z,15Z,18Z,21Z)-Tetracosahexaenoyl-CoA => (2E,6Z,9Z,12Z,15Z,18Z,21Z)-Tetracosaheptaenoyl-CoA. (6Z,9Z,12Z,15Z,18Z,21Z)-Tetracosahexaenoyl-CoA + Oxygen <=> (2E,6Z,9Z,12Z,15Z,18Z,21Z)-Tetracosaheptaenoyl-CoA + Hydrogen peroxide (R07934, EC 1.3.3.6). Catalysed by acyl-CoA oxidase: ID554_01965.
- (6Z,9Z,12Z,15Z,18Z)-Tetracosapentaenoyl-CoA => (2E,6Z,9Z,12Z,15Z,18Z)-Tetracosahexaenoyl-CoA. (6Z,9Z,12Z,15Z,18Z)-Tetracosapentaenoyl-CoA + Oxygen <=> (2E,6Z,9Z,12Z,15Z,18Z)-Tetracosahexaenoyl-CoA + Hydrogen peroxide (R07950, EC 1.3.3.6). Catalysed by acyl-CoA oxidase: ID554_01965.
- Palmitoyl-CoA => Hexadecanoic acid. Palmitoyl-CoA + H2O <=> CoA + Hexadecanoic acid (R01274, EC 3.1.2.20). Catalysed by acyl-CoA thioesterase II: ID554_24350.
- Stearoyl-CoA => Oleoyl-CoA. Stearoyl-CoA + 2 Ferrocytochrome b5 + Oxygen + 2 H+ <=> Oleoyl-CoA + 2 Ferricytochrome b5 + 2 H2O (R02222, EC 1.14.19.1). Catalysed by stearoyl-CoA desaturase (Delta-9 desaturase): ID554_09005.
- Links Stearoyl-CoA and Oleoyl-CoA. Stearoyl-CoA + NADPH + H+ + Oxygen <=> Oleoyl-CoA + NADP+ + 2 H2O (R12048, EC 1.14.19.-). Catalysed by NADPH-dependent stearoyl-CoA 9-desaturase: ID554_29430; stearoyl-CoA 9-desaturase NADPH oxidoreductase: ID554_29435.
- Palmitoyl-CoA => Palmitoleoyl-CoA. Palmitoyl-CoA + 2 Ferrocytochrome b5 + Oxygen + 2 H+ <=> Palmitoleoyl-CoA + 2 Ferricytochrome b5 + 2 H2O (R12173, EC 1.14.19.1). Catalysed by stearoyl-CoA desaturase (Delta-9 desaturase): ID554_09005.
